Pathway: Basal transcription factors - Jatropha curcas (Barbados nut)
KEGG pathway jcu03022
Organism: Jatropha curcas (Barbados nut) (Eukaryotes > Plants > Eudicots > Spurge family)
The steps and any description are KEGG's general ones. This genome's genes are matched to them by orthology.
Class: Genetic Information Processing > Transcription

Genes
* 105629924: transcription initiation factor IIA large subunit [K03122]
* 105630733: transcription initiation factor IIA subunit 2 [K03123]
* 105640468: transcription initiation factor IIB-2 isoform X1 [K03124]
* 105645256: transcription initiation factor IIB-2 [K03124]
* PBRP (105645528): plant-specific TFIIB-related protein 1 [K03124]
* 105648303: transcription initiation factor IIB isoform X1 [K03124]
* 105632644: TATA-box-binding protein 2 [K03120]
* 105642148: TATA-box-binding protein 1 [K03120]
* HAF01 (105631625): transcription initiation factor TFIID subunit 1 isoform X3 [K03125; EC 2.3.1.48, 2.7.11.1]
* TAF2 (105650644): transcription initiation factor TFIID subunit 2 isoform X1 [K03128]
* TAF7 (105630030): transcription initiation factor TFIID subunit 7 [K03132]
* 105644170: transcription initiation factor TFIID subunit 8 [K14649]
* TAFII15 (105637505): transcription initiation factor TFIID subunit 10 [K03134]
* TAF5 (105637562): transcription initiation factor TFIID subunit 5 [K03130]
* TAF4B (105630869): transcription initiation factor TFIID subunit 4b isoform X1 [K03129]
* 105638043: transcription initiation factor TFIID subunit 4b [K03129]
* TAF12 (105629479): transcription initiation factor TFIID subunit 12 isoform X1 [K03126]
* EER4 (105631400): transcription initiation factor TFIID subunit 12b isoform X2 [K03126]
* 105633031: transcription initiation factor TFIID subunit 6 isoform X3 [K03131]
* TAFII59 (105640889): transcription initiation factor TFIID subunit 6 [K03131]
* TAFII21 (105631389): transcription initiation factor TFIID subunit 9 [K03133]
* TAF11 (105638507): transcription initiation factor TFIID subunit 11 [K03135]
* 105642603: transcription initiation factor TFIID subunit 13-like [K03127]
* 105650661: transcription initiation factor TFIID subunit 13 [K03127]
* 105641498: general transcription factor IIE subunit 1 isoform X1 [K03136]
* 105638798: general transcription factor IIE subunit 2 [K03137]
* 105645848: general transcription factor IIE subunit 2 [K03137]
* 105640639: general transcription factor IIE subunit 2 [K03137]
* RAP74 (105631760): transcription initiation factor IIF subunit alpha isoform X2 [K03138]
* 105641101: transcription initiation factor IIF subunit alpha [K03138]
* 105633869: general transcription factor IIF subunit 2 [K03139; EC 5.6.2.-]
* 105645505: general transcription factor IIF subunit 2 [K03139; EC 5.6.2.-]
* 105639147: general transcription and DNA repair factor IIH subunit TFB1-1 isoform X1 [K03141]
* GTF2H2 (105628123): general transcription factor IIH subunit 2 [K03142]
* 105638924: general transcription and DNA repair factor IIH subunit TFB4 isoform X2 [K03143]
* 105649526: general transcription and DNA repair factor IIH subunit TFB2 [K03144]
* XPB1 (105645776): general transcription and DNA repair factor IIH helicase subunit XPB1 [K10843; EC 5.6.2.4]
* UVH6 (105650287): general transcription and DNA repair factor IIH helicase subunit XPD [K10844; EC 5.6.2.3]
* 105645943: general transcription and DNA repair factor IIH subunit TFB5 isoform X2 [K10845]
* CDKD1;3 (105634329): cyclin-dependent kinase D-3 isoform X2 [K02202; EC 2.7.11.22, 2.7.11.23]
* 105633550: uncharacterized protein LOC105633550 [K10842]
* CYCH;1 (105647526): cyclin-H1-1 [K06634]
